A KEGG organism pathway
Organism: Microbispora hainanensis (Prokaryotes > Bacteria > Actinomycetota > Microbispora)
Genes are placed on KEGG's reference pathway by orthology. The organism may not use every step.

[Genes]
  OHB01_11075: peptidylprolyl isomerase [K03767; EC 5.2.1.8]

The pathway described above: Viral life cycle - HIV-1 - Microbispora hainanensis
KEGG pathway mhai03250
Class: Genetic Information Processing > Information processing in viruses
